Lipid metabolism > sphingolipid biosynthesis > sphingosine transfer protein
Chlamydomonas reinhardtii, MapMan bin assignment (PLAZA 5.0)

Identifier: 5.4.7
Parent bin: Lipid metabolism > sphingolipid biosynthesis

Genes assigned to this bin (1):
- CHLRE_03g144204v5 (uncharacterized protein)
